A KEGG organism pathway
Organism: Flavobacterium panici (Prokaryotes > Bacteria > Bacteroidota > Flavobacterium)
Projected from a reference pathway through KEGG orthologs, so not all of it need apply to this organism.

## Reaction sequence 1
(1) D-Galacturonate <=> D-Tagaturonate (R01983, EC 5.3.1.12). Catalysed by glucuronate isomerase: uxaC (NLJ00_20980).
(2) D-Tagaturonate => D-Altronate. D-Altronate + NAD+ <=> D-Tagaturonate + NADH + H+ (R02555, EC 1.1.1.58). Catalysed by tagaturonate reductase: NLJ00_20965.
(3) D-Altronate => 2-Dehydro-3-deoxy-D-gluconate. D-Altronate <=> 2-Dehydro-3-deoxy-D-gluconate + H2O (R01540, EC 4.2.1.7). Catalysed by altronate hydrolase: NLJ00_20960.
(4) 2-Dehydro-3-deoxy-D-gluconate <=> 2-Dehydro-3-deoxy-6-phospho-D-gluconate. ATP + 2-Dehydro-3-deoxy-D-gluconate <=> ADP + 2-Dehydro-3-deoxy-6-phospho-D-gluconate (R01541, EC 2.7.1.45). Catalysed by 2-dehydro-3-deoxygluconokinase: NLJ00_03710, NLJ00_20975.
(5) 2-Dehydro-3-deoxy-6-phospho-D-gluconate <=> Pyruvate + D-Glyceraldehyde 3-phosphate. 2-Dehydro-3-deoxy-6-phospho-D-gluconate <=> D-Glyceraldehyde 3-phosphate + Pyruvate (R05605, EC 4.1.2.14). Catalysed by 2-dehydro-3-deoxyphosphogluconate aldolase / (4S)-4-hydroxy-2-oxoglutarate aldolase: NLJ00_03715, NLJ00_20970.

## Further reactions
  UDP-glucose <=> UDP-glucuronate. UDP-glucose + H2O + 2 NAD+ <=> UDP-glucuronate + 2 NADH + 2 H+ (R00286, EC 1.1.1.22). Catalysed by UDPglucose 6-dehydrogenase: NLJ00_22330, NLJ00_02040.
  beta-D-Glucuronoside => D-Glucuronate. H2O + beta-D-Glucuronoside <=> D-Glucuronate + Alcohol (R01478, EC 3.2.1.31). Catalysed by beta-glucuronidase: NLJ00_11250, NLJ00_20700.
  D-Xylulose <=> D-Xylulose 5-phosphate. ATP + D-Xylulose <=> ADP + D-Xylulose 5-phosphate (R01639, EC 2.7.1.17). Catalysed by xylulokinase: NLJ00_10920.
  Pectin => Pectate. Pectin + n H2O <=> n Methanol + Pectate (R02362, EC 3.1.1.11). Catalysed by pectinesterase: NLJ00_20285, pelA (NLJ00_20900).
  D-Glucuronate <=> D-Fructuronate (R01482, EC 5.3.1.12). Catalysed by glucuronate isomerase: uxaC.
  D-Mannonate <=> 2-Dehydro-3-deoxy-D-gluconate. D-Mannonate <=> 2-Dehydro-3-deoxy-D-gluconate + H2O (R05606, EC 4.2.1.8). Catalysed by mannonate dehydratase: uxuA (NLJ00_20665), uxuA (NLJ00_10890).
  L-Xylulose <=> L-Lyxose (R01906, EC 5.3.1.-). Catalysed by L-rhamnose isomerase / sugar isomerase: NLJ00_20840.
  D-Xylose <=> D-Xylulose (R01432, EC 5.3.1.5). Catalysed by xylose isomerase: xylA (NLJ00_10925).
  Pectate => 4-(4-Deoxy-alpha-D-gluc-4-enuronosyl)-D-galacturonate. Pectate <=> 4-(4-Deoxy-alpha-D-gluc-4-enuronosyl)-D-galacturonate + Pectate (R02361, EC 4.2.2.2). Catalysed by pectate lyase: NLJ00_13715.
  5-Dehydro-4-deoxy-D-glucuronate <=> (4S)-4,6-Dihydroxy-2,5-dioxohexanoate (R04383, EC 5.3.1.17). Catalysed by 4-deoxy-L-threo-5-hexosulose-uronate ketol-isomerase: kduI (NLJ00_20990).
  4-Deoxy-L-threo-hex-4-enopyranuronate <=> 5-Dehydro-4-deoxy-D-glucuronate (R13196, EC 4.2.99.25). Catalysed by unsaturated pyranuronate lyase: NLJ00_11845.
  D-Ribulose 5-phosphate <=> D-Xylulose 5-phosphate (R01529, EC 5.1.3.1). Catalysed by ribulose-phosphate 3-epimerase: rpe (NLJ00_07530).
  D-Ribulose <=> D-Ribulose 5-phosphate. ATP + D-Ribulose <=> ADP + D-Ribulose 5-phosphate (R01526, EC 2.7.1.16). Catalysed by L-ribulokinase: NLJ00_06040.
  L-Arabinose <=> L-Ribulose (R01761, EC 5.3.1.4). Catalysed by L-arabinose isomerase: araA (NLJ00_06050).
  L-Ribulose <=> L-Ribulose 5-phosphate. ATP + L-Ribulose <=> ADP + L-Ribulose 5-phosphate (R02439, EC 2.7.1.16). Catalysed by L-ribulokinase: NLJ00_06040.
  L-Ribulose 5-phosphate <=> D-Xylulose 5-phosphate (R05850, EC 5.1.3.4). Catalysed by L-ribulose-5-phosphate 4-epimerase: NLJ00_06045.

This pathway is Pentose and glucuronate interconversions - Flavobacterium panici.
KEGG pathway fpb00040
Class: Metabolism > Carbohydrate metabolism

## Modules complete in this genome
  Galacturonate degradation, bacteria, galacturonate => pyruvate + glyceraldehyde-3P (M00631)
